A KEGG organism pathway
Organism: Rufibacter sp. DG15C (Prokaryotes > Bacteria > Bacteroidota > Rufibacter)
The steps and any description are KEGG's general ones. This genome's genes are matched to them by orthology.

## Interactions and regulation (reference wiring, genes placed by orthology)
- Key: -> activation, -| inhibition, => induced expression, =| repressed expression, --- binding, -+- dissociation, ..> indirect effect, -/- lost interaction, ... state change.
- TH61_01880 [nagZ]/TH61_11635 [nagZ] -| TH61_05800 [blaI]/TH61_10615 [blaI]/TH61_12875 [blaI] (indirect effect)
- beta-Lactam antibiotics -| TH61_04885 [mrcA]/TH61_10130 [mrcA]; TH61_03135 [mrdA]; the complex of TH61_00190 [acrB]/TH61_01555 [acrB]/TH61_12375 [acrB] + TH61_01550 [acrA]/TH61_12380 [acrA] + TH61_01560 [tolC] group (TH61_01560 [tolC], TH61_02530 [tolC], TH61_04990 [tolC], TH61_08610 [tolC], TH61_12385 [tolC], TH61_14975 [tolC], TH61_00185 [oprM])
- beta-Lactam antibiotics -> TH61_10610 [blaR1]
- TH61_10610 [blaR1] -| TH61_05800 [blaI]/TH61_10615 [blaI]/TH61_12875 [blaI]

## Genes
- TH61_01880: glycosyl hydrolase [K01207; EC 3.2.1.52]
- TH61_11635: glycoside hydrolase family 3 [K01207; EC 3.2.1.52]
- TH61_10610: hypothetical protein [K02172]
- TH61_05800: transcriptional regulator [K02171]
- TH61_10615: transcriptional regulator [K02171]
- TH61_12875: transcriptional regulator [K02171]
- TH61_00195: hemolysin
- TH61_01550: cation transporter [K03585]
- TH61_12380: RND transporter MFP subunit [K03585]
- TH61_00190: multidrug transporter AcrB [K18138]
- TH61_01555: acriflavin resistance protein [K18138]
- TH61_12375: acriflavin resistance protein [K18138]
- TH61_00185: RND transporter [K18139]
- TH61_01560: transporter [K12340]
- TH61_02530: hypothetical protein [K12340]
- TH61_04990: membrane protein [K12340]
- TH61_08610: transporter [K12340]
- TH61_12385: membrane protein [K12340]
- TH61_14975: hypothetical protein [K12340]
- TH61_04885: transglycosylase [K05366; EC 2.4.99.28, 3.4.16.4]
- TH61_10130: transglycosylase [K05366; EC 2.4.99.28, 3.4.16.4]
- TH61_03135: peptidoglycan glycosyltransferase [K05515; EC 3.4.16.4]

Name of this pathway: beta-Lactam resistance - Rufibacter sp. DG15C
KEGG pathway rud01501
Class: Human Diseases > Drug resistance: antimicrobial

The beta-lactam antibiotics are the most widely used group of antibiotics, which exert their effect by interfering with the structural crosslinking of peptidoglycans in bacterial cell walls. Over the past decades, a rapid increase in the number of beta-lactam-resistant clinical isolates is observed. Bacterial resistance to beta-lactam antibiotics can be achieved by any of the following strategies: producing inactivating enzymes called beta-lactamases, altering the beta-lactam targets of penicillin-binding proteins (PBPs), reducing transport of beta-lactams into the periplasmic space via changes in porins, and using the mechanisms for exclusion of beta-lactams by way of efflux pumps. Resistance may result from intrinsic properties of organisms, through gene mutations, and through plasmid- and transposon-specified genes.
